Organism: Equus caballus

Receptors in cell-cell communication lists:
ICAM1: listed by ConnectomeDB2025; inferred from the human pair; PMID 22866263
LOC100072925: listed by ConnectomeDB2025; inferred from the human pair; PMID 27595232

Ligand: MUC1